Pathway: Sulfur relay system - Alicyclobacillus sp. SO9
KEGG pathway alic04122
Organism: Alicyclobacillus sp. SO9 (Prokaryotes > Bacteria > Bacilli > Alicyclobacillus)
Genes are placed on KEGG's reference pathway by orthology. The organism may not use every step.
Only part of this genome's gene assignments is listed here.
Class: Genetic Information Processing > Folding, sorting and degradation

Ubiquitin and ubiquitin-like proteins (Ubls) are signalling messengers that control many cellular functions, such as cell proliferation, apoptosis, and DNA repair. It is suggested that Ub-protein modification evolved from prokaryotic sulfurtransfer systems. Molybdenum cofactor (Moco) and thiamin are sulfur-containing cofactors whose biosynthesis includes a key sulfur transfer step that uses unique sulfur carrier proteins, MoaD and ThiS. Ubiquitin, MoaD, and ThiS are all structurally related proteins whose C-termini are activated through adenylation by homologous E1-like enzymes. s2T biosynthesis may share similar chemistry with Moco and thiamin synthesis. In Saccharomyces cerevisiae, Urm1 and Uba4 function as part of a ubl protein conjugation system, though they have sequence homology to bacterial sulfur-transfer enzymes and the ability to function in sulfur transfer.

## Interactions and regulation (reference wiring, genes placed by orthology)
* GI364_13095 [moaX] activates GI364_13095 [moaX].

## Genes
* mnmA (GI364_07260): tRNA-uridine 2-sulfurtransferase [K00566; EC 2.8.1.13]
* thiI (GI364_10020): tRNA uracil 4-sulfurtransferase [K03151; EC 2.8.1.4]
* moaC (GI364_13090): cyclic pyranopterin monophosphate synthase [K03637; EC 4.6.1.17]
* moaA (GI364_16440): GTP 3',8-cyclase [K03639; EC 4.1.99.22]
* GI364_19970: MogA/MoaB family molybdenum cofactor biosynthesis protein [K03831; EC 2.7.7.75]
* GI364_13095: molybdenum cofactor biosynthesis protein MoaE [K21142; EC 2.8.1.12]
